Organism: Perca flavescens. Proteins placed by automatic annotation (unreviewed entries).

Sub-pathway: 5-amino-1-(5-phospho-D-ribosyl)imidazole from N(2)-formyl-N(1)-(5-phospho-D-ribosyl)glycinamide
Step 2 of 2: phosphoribosylformylglycinamidine cyclo-ligase (EC 6.3.3.1); phosphoribosylamine--glycine ligase (EC 6.3.4.13); phosphoribosylglycinamide formyltransferase 1 (EC 2.1.2.2). Genes: EPR50_G00235730 (A0A484BY91)
  2-formamido-N(1)-(5-O-phospho-beta-D-ribosyl)acetamidine + ATP = 5-amino-1-(5-phospho-beta-D-ribosyl)imidazole + ADP + phosphate + H(+) [RHEA:23032]
  5-phospho-beta-D-ribosylamine + glycine + ATP = N(1)-(5-phospho-beta-D-ribosyl)glycinamide + ADP + phosphate + H(+) [RHEA:17453]
  N(1)-(5-phospho-beta-D-ribosyl)glycinamide + (6R)-10-formyltetrahydrofolate = N(2)-formyl-N(1)-(5-phospho-beta-D-ribosyl)glycinamide + (6S)-5,6,7,8-tetrahydrofolate + H(+) [RHEA:15053]

Sub-pathway: 5-amino-1-(5-phospho-D-ribosyl)imidazole-4-carboxamide from 5-amino-1-(5-phospho-D-ribosyl)imidazole-4-carboxylate
Step 2 of 2: adenylosuccinate lyase (EC 4.3.2.2). Genes: EPR50_G00155060 (A0A484CGG5)
  N(6)-(1,2-dicarboxyethyl)-AMP = fumarate + AMP [RHEA:16853]
  (2S)-2-[5-amino-1-(5-phospho-beta-D-ribosyl)imidazole-4-carboxamido]succinate = 5-amino-1-(5-phospho-beta-D-ribosyl)imidazole-4-carboxamide + fumarate [RHEA:23920]

Sub-pathway: IMP from 5-formamido-1-(5-phospho-D-ribosyl)imidazole-4-carboxamide
Step 1 of 1: IMP cyclohydrolase (EC 3.5.4.10); phosphoribosylaminoimidazolecarboxamide formyltransferase (EC 2.1.2.3). Genes: EPR50_G00002990 (A0A484DR13)
  IMP + H2O = 5-formamido-1-(5-phospho-D-ribosyl)imidazole-4-carboxamide [RHEA:18445]
  (6R)-10-formyltetrahydrofolate + 5-amino-1-(5-phospho-beta-D-ribosyl)imidazole-4-carboxamide = 5-formamido-1-(5-phospho-D-ribosyl)imidazole-4-carboxamide + (6S)-5,6,7,8-tetrahydrofolate [RHEA:22192]
  10-formyldihydrofolate + 5-amino-1-(5-phospho-beta-D-ribosyl)imidazole-4-carboxamide = 5-formamido-1-(5-phospho-D-ribosyl)imidazole-4-carboxamide + 7,8-dihydrofolate [RHEA:59144]

Sub-pathway: N(1)-(5-phospho-D-ribosyl)glycinamide from 5-phospho-alpha-D-ribose 1-diphosphate
Step 1 of 2: amidophosphoribosyltransferase (EC 2.4.2.14). Genes: EPR50_G00094730 (A0A484CYY9)
  5-phospho-beta-D-ribosylamine + L-glutamate + diphosphate = 5-phospho-alpha-D-ribose 1-diphosphate + L-glutamine + H2O [RHEA:14905]

Not placed at a step:
Other members. Genes: EPR50_G00094740 (A0A484CYU1), EPR50_G00096560 (A0A484CZB1)

Pathway: IMP biosynthesis via de novo pathway (purine metabolism) in Perca flavescens.
